7,8-dihydroneopterin triphosphate biosynthesis in Neomicrococcus aestuarii

Class: Cofactor biosynthesis. Proteins placed by automatic annotation (unreviewed entries).

Sub-pathway: 7,8-dihydroneopterin triphosphate from GTP
Step 1 of 1: GTP cyclohydrolase I (EC 3.5.4.16). Genes: folE (BHE16_07785, A0A1L2ZRL2)
  GTP + H2O = 7,8-dihydroneopterin 3'-triphosphate + formate + H(+) [RHEA:17473]
